Organism: Legionella drozanskii LLAP-1. Proteins placed by automatic annotation (unreviewed entries).

Member: glycerol-3-phosphate dehydrogenase [NAD(P)(+)] (EC 1.1.1.94); glycerol-3-phosphate dehydrogenase (NAD(+)) (EC 1.1.1.8). Genes: gpsA (Ldro_2332, A0A0W0SRG6)
  sn-glycerol 3-phosphate + NAD(+) = dihydroxyacetone phosphate + NADH + H(+) [RHEA:11092]
  sn-glycerol 3-phosphate + NADP(+) = dihydroxyacetone phosphate + NADPH + H(+) [RHEA:11096]

Pathway: glycerophospholipid metabolism (membrane lipid metabolism) in Legionella drozanskii LLAP-1.
